# ABC transporters - Ilyobacter polytropus
KEGG pathway ipo02010
Organism: Ilyobacter polytropus (Prokaryotes > Bacteria > Fusobacteriota > Ilyobacter)
Projected from a reference pathway through KEGG orthologs, so not all of it need apply to this organism.
Class: Environmental Information Processing > Membrane transport

The ATP-binding cassette (ABC) transporters form one of the largest known protein families, and are widespread in bacteria, archaea, and eukaryotes. They couple ATP hydrolysis to active transport of a wide variety of substrates such as ions, sugars, lipids, sterols, peptides, proteins, and drugs. The structure of a prokaryotic ABC transporter usually consists of three components; typically two integral membrane proteins each having six transmembrane segments, two peripheral proteins that bind and hydrolyze ATP, and a periplasmic (or lipoprotein) substrate-binding protein. Many of the genes for the three components form operons as in fact observed in many bacterial and archaeal genomes. On the other hand, in a typical eukaryotic ABC transporter, the membrane spanning protein and the ATP-binding protein are fused, forming a multi-domain protein with the membrane-spanning domain (MSD) and the nucleotide-binding domain (NBD).

[Interactions and regulation (reference wiring, genes placed by orthology)]
- Orthophosphate is linked to the complex of Ilyop_2189 [pstB] + Ilyop_2188 [pstA] + Ilyop_2187 [pstC] + Ilyop_2185 [pstS]/Ilyop_2186 [pstS] (relation type not given).
- Tungstate is linked to the complex of Ilyop_1304 [tupC] + Ilyop_1305 [tupB] + Ilyop_1306 [tupA] (relation type not given).
- Spermidine/Putrescine is linked to Ilyop_2767 [potA] (relation type not given).
- Thiamine is linked to the complex of Ilyop_1356 [thiP] + Ilyop_1357 [thiB] (relation type not given).
- Fe3+ is linked to the complex of Ilyop_0258 [afuC]/Ilyop_2839 [afuC] + Ilyop_0257 [afuB]/Ilyop_2840 [afuB] + Ilyop_0256 [afuA]/Ilyop_2841 [afuA] (relation type not given).
- Molybdate is linked to the complex of Ilyop_1393 [modC] + Ilyop_1394 [modB] + Ilyop_1395 [modA] (relation type not given).
- Lipoprotein is linked to the complex of Ilyop_0509 [lolD] + Ilyop_0508 [lolC_E_F] (relation type not given).
- L-Arginine/L-Lysine/L-Histidine is linked to the complex of Ilyop_0337 [artP]/Ilyop_0338 [artP] + Ilyop_0335 [artQ] + Ilyop_0336 [artR] (relation type not given).
- Lipopolysaccharide is linked to the complex of Ilyop_0360 [lptB] + Ilyop_0369 [lptG] + Ilyop_0368 [lptF] (relation type not given).
- Betaine/Choline/L-Proline is linked to the complex of Ilyop_1733 [opuA] + Ilyop_1732 [opuBD] + Ilyop_0544 [opuC] group (Ilyop_0544 [opuC], Ilyop_0545 [opuC], Ilyop_1730 [opuC], Ilyop_1731 [opuC]) (relation type not given).
- L-Valine/L-Leucine/L-Isoleucine is linked to the complex of Ilyop_0418 [livF] + Ilyop_0417 [livG] + Ilyop_0416 [livM] + Ilyop_0415 [livH] + Ilyop_0211 [livK]/Ilyop_0414 [livK] (relation type not given).
- D-Methionine is linked to the complex of Ilyop_1194 [metN] + Ilyop_1193 [metI] + Ilyop_1192 [metQ]/Ilyop_2008 [metQ] (relation type not given).
- Aldotetraouronic acid is linked to Ilyop_2130 [lplA] (relation type not given).
- Oligopeptide is linked to the complex of Ilyop_1239 [oppF]/Ilyop_2215 [oppF]/Ilyop_2512 [oppF] + Ilyop_1238 [oppD]/Ilyop_2214 [oppD]/Ilyop_2511 [oppD] + Ilyop_1237 [oppC]/Ilyop_2213 [oppC]/Ilyop_2510 [oppC] + Ilyop_2212 [oppB]/Ilyop_2509 [oppB] + Ilyop_1235 [oppA]/Ilyop_2211 [oppA]/Ilyop_2513 [oppA] (relation type not given).
- Adenosine/Inosine/Uridine is linked to the complex of Ilyop_0138 [bmpA]/Ilyop_1167 [bmpA]/Ilyop_1530 [bmpA] + Ilyop_0134 [nupC]/Ilyop_0433 [nupC] + Ilyop_0136 [nupA]/Ilyop_0431 [nupA] + Ilyop_0135 [nupB]/Ilyop_0432 [nupB] (relation type not given).
- Zinc cation is linked to the complex of Ilyop_2390 [znuC] + Ilyop_2389 [znuB] + Ilyop_2391 [znuA] (relation type not given).
- AI-2/D-Ribose/D-Xylose is linked to the complex of Ilyop_0328 [rbsA] + Ilyop_0329 [rbsC] + Ilyop_0330 [rbsB] (relation type not given).
- Biotin is linked to Ilyop_1615 [ecfT] (relation type not given).
- myo-Inositol is linked to the complex of Ilyop_2121 [inositol transport system ATP-binding protein] + Ilyop_2120 [inositol transport system permease protein] + Ilyop_2122 [inositol transport system substrate-binding protein] (relation type not given).

[Genes]
- Ilyop_1306: extracellular solute-binding protein [K05772]
- Ilyop_1305: binding-protein-dependent transport systems inner membrane component [K05773]
- Ilyop_1304: ABC transporter related protein [K06857; EC 7.3.2.6]
- Ilyop_1395: molybdenum ABC transporter, periplasmic molybdate-binding protein [K02020]
- Ilyop_1394: molybdate ABC transporter, inner membrane subunit [K02018]
- Ilyop_1393: ABC transporter related protein [K02017; EC 7.3.2.5]
- Ilyop_0256: extracellular solute-binding protein family 1 [K02012]
- Ilyop_2841: extracellular solute-binding protein family 1 [K02012]
- Ilyop_0257: binding-protein-dependent transport systems inner membrane component [K02011]
- Ilyop_2840: binding-protein-dependent transport systems inner membrane component [K02011]
- Ilyop_0258: ABC transporter related protein [K02010; EC 7.2.2.7]
- Ilyop_2839: ABC transporter related protein [K02010; EC 7.2.2.7]
- Ilyop_1357: ABC transporter, periplasmic binding protein, thiB subfamily [K02064]
- Ilyop_1356: binding-protein-dependent transport systems inner membrane component [K02063]
- Ilyop_2767: ABC transporter related protein [K11072; EC 7.6.2.11]
- Ilyop_0544: Substrate-binding region of ABC-type glycine betaine transport system [K05845]
- Ilyop_0545: Substrate-binding region of ABC-type glycine betaine transport system [K05845]
- Ilyop_1730: Substrate-binding region of ABC-type glycine betaine transport system [K05845]
- Ilyop_1731: Substrate-binding region of ABC-type glycine betaine transport system [K05845]
- Ilyop_1732: binding-protein-dependent transport systems inner membrane component [K05846]
- Ilyop_1733: glycine betaine/L-proline ABC transporter, ATPase subunit [K05847; EC 7.6.2.9]
- Ilyop_2130: carbohydrate ABC transporter substrate-binding protein, CUT1 family [K17318]
- Ilyop_0138: basic membrane lipoprotein [K07335]
- Ilyop_1167: basic membrane lipoprotein [K07335]
- Ilyop_1530: nucleoside-binding protein [K07335]
- Ilyop_0135: inner-membrane translocator [K23535]
- Ilyop_0432: inner-membrane translocator [K23535]
- Ilyop_0134: inner-membrane translocator [K23536]
- Ilyop_0433: nucleoside ABC transporter membrane protein [K23536]
- Ilyop_0136: ABC transporter related protein [K23537]
- Ilyop_0431: nucleoside ABC transporter ATP-binding protein [K23537]
- Ilyop_0330: ribose-binding protein [K10439]
- Ilyop_0329: ribose ABC transporter membrane protein [K10440]
- Ilyop_0328: ribose ABC transporter ATP-binding protein [K10441; EC 7.5.2.7]
- Ilyop_0327: ribose transport protein RbsD [K06726; EC 5.4.99.62]
- Ilyop_2122: periplasmic binding protein/LacI transcriptional regulator [K17213]
- Ilyop_2120: monosaccharide ABC transporter membrane protein, CUT2 family [K17214]
- Ilyop_2121: monosaccharide ABC transporter ATP-binding protein, CUT2 family [K17215]
- Ilyop_2185: phosphate ABC transporter substrate-binding protein, PhoT family [K02040]
- Ilyop_2186: phosphate ABC transporter substrate-binding protein, PhoT family [K02040]
- Ilyop_2187: phosphate ABC transporter membrane protein 1, PhoT family [K02037]
- Ilyop_2188: phosphate ABC transporter membrane protein 2, PhoT family [K02038]
- Ilyop_2189: phosphate ABC transporter ATP-binding protein, PhoT family [K02036; EC 7.3.2.1]
- Ilyop_0337: amino acid ABC transporter substrate-binding protein, PAAT family [K23059]
- Ilyop_0338: extracellular solute-binding protein family 3 [K23059]
- Ilyop_0335: amino acid ABC transporter membrane protein, PAAT family [K17077]
- Ilyop_0336: amino acid ABC transporter ATP-binding protein, PAAT family [K23060; EC 7.4.2.1]
- Ilyop_0211: Extracellular ligand-binding receptor [K01999]
- Ilyop_0414: amino acid/amide ABC transporter substrate-binding protein, HAAT family [K01999]
- Ilyop_0415: amino acid/amide ABC transporter membrane protein 1, HAAT family [K01997]
- Ilyop_0416: amino acid/amide ABC transporter membrane protein 2, HAAT family [K01998]
- Ilyop_0417: amino acid/amide ABC transporter ATP-binding protein 1, HAAT family [K01995]
- Ilyop_0418: amino acid/amide ABC transporter ATP-binding protein 2, HAAT family [K01996]
- Ilyop_1192: lipoprotein, YaeC family [K02073]
- Ilyop_2008: NLPA lipoprotein [K02073]
- Ilyop_1193: binding-protein-dependent transport systems inner membrane component [K02072]
- Ilyop_1194: ABC transporter related protein [K02071]
- Ilyop_1235: extracellular solute-binding protein family 5 [K15580]
- Ilyop_2211: extracellular solute-binding protein family 5 [K15580]
- Ilyop_2513: extracellular solute-binding protein family 5 [K15580]
- Ilyop_2212: binding-protein-dependent transport systems inner membrane component [K15581]
- Ilyop_2509: binding-protein-dependent transport systems inner membrane component [K15581]
- Ilyop_1237: binding-protein-dependent transport systems inner membrane component [K15582]
- Ilyop_2213: binding-protein-dependent transport systems inner membrane component [K15582]
- Ilyop_2510: binding-protein-dependent transport systems inner membrane component [K15582]
- Ilyop_1238: ABC transporter related protein [K15583]
- Ilyop_2214: oligopeptide/dipeptide ABC transporter, ATPase subunit [K15583]
- Ilyop_2511: oligopeptide/dipeptide ABC transporter, ATPase subunit [K15583]
- Ilyop_1239: ABC transporter related protein [K10823]
- Ilyop_2215: ABC transporter related protein [K10823]
- Ilyop_2512: oligopeptide/dipeptide ABC transporter, ATPase subunit [K10823]
- Ilyop_2391: periplasmic solute binding protein [K09815]
- Ilyop_2389: ABC-3 protein [K09816]
- Ilyop_2390: ABC transporter related protein [K09817; EC 7.2.2.20]
- Ilyop_1615: cobalt transport protein [K16785]
- Ilyop_0508: protein of unknown function DUF214 [K09808]
- Ilyop_0509: ABC transporter related protein [K09810; EC 7.6.2.-]
- Ilyop_0368: permease YjgP/YjgQ family protein [K07091]
- Ilyop_0369: permease YjgP/YjgQ family protein [K11720]
- Ilyop_0360: ABC transporter related protein [K06861; EC 7.5.2.5]
- Ilyop_1481: protein of unknown function DUF214 [K09811]
- Ilyop_1482: ATPase involved in cell division [K09812]
